EMBL GEMs Treponema maltophilum ATCC 51939: Transport, Inner Membrane
Organism: Treponema maltophilum ATCC 51939
90 reactions and 30 genes.
The model file names no subsystems; reactions are grouped by the subsystem or pathway that their identifiers have in BiGG, VMH, KEGG or MetaCyc, so a group may be only a fragment of its pathway.

1. 1,2 diacylglycerol transport via flipping (periplasm to cytoplasm, n-C14:1) (12DGR141tipp)
   1,2-Diacyl-sn-glycerol (ditetradec-7-enoyl, n-C14:1) [periplasm] => 1,2-Diacyl-sn-glycerol (ditetradec-7-enoyl, n-C14:1) [cytosol]

2. 2-Acyl-sn-glycero-3-phosphatidate (n-C12:0) transporter via facilitated diffusion (periplasm) (2AGPA120tipp)
   2-dodecanoyl-sn-glycerol 3-phosphate [periplasm] => 2-dodecanoyl-sn-glycerol 3-phosphate [cytosol]

3. 2-Acyl-sn-glycero-3-phosphatidate (n-C14:0) transporter via facilitated diffusion (periplasm) (2AGPA140tipp)
   2-tetradecanoyl-sn-glycerol 3-phosphate [periplasm] => 2-tetradecanoyl-sn-glycerol 3-phosphate [cytosol]

4. 2-Acyl-sn-glycero-3-phosphatidate (n-C16:0) transporter via facilitated diffusion (periplasm) (2AGPA160tipp)
   2-hexadecanoyl-sn-glycerol 3-phosphate [periplasm] => 2-hexadecanoyl-sn-glycerol 3-phosphate [cytosol]

5. 2-Acyl-sn-glycero-3-phosphatidate (n-C16:1) transporter via facilitated diffusion (periplasm) (2AGPA161tipp)
   2-hexadec-9-enoyl-sn-glycerol 3-phosphate [periplasm] => 2-hexadec-9-enoyl-sn-glycerol 3-phosphate [cytosol]

6. 2-Acyl-sn-glycero-3-phosphatidate (n-C18:0) transporter via facilitated diffusion (periplasm) (2AGPA180tipp)
   2-octadecanoyl-sn-glycerol 3-phosphate [periplasm] => 2-octadecanoyl-sn-glycerol 3-phosphate [cytosol]

7. 2-Acyl-sn-glycero-3-phosphatidate (n-C18:1) transporter via facilitated diffusion (periplasm) (2AGPA181tipp)
   2-octadec-11-enoyl-sn-glycerol 3-phosphate [periplasm] => 2-octadec-11-enoyl-sn-glycerol 3-phosphate [cytosol]

8. 2-Acyl-sn-glycero-3-phosphoethanolamine (n-C12:0) transporter via facilitated diffusion (periplasm) (2AGPE120tipp)
   2-Acyl-sn-glycero-3-phosphoethanolamine (n-C12:0) [periplasm] => 2-Acyl-sn-glycero-3-phosphoethanolamine (n-C12:0) [cytosol]

9. 2-Acyl-sn-glycero-3-phosphoethanolamine (n-C14:0) transporter via facilitated diffusion (periplasm) (2AGPE140tipp)
   2-Acyl-sn-glycero-3-phosphoethanolamine (n-C14:0) [periplasm] => 2-Acyl-sn-glycero-3-phosphoethanolamine (n-C14:0) [cytosol]

10. 2-Acyl-sn-glycero-3-phosphoethanolamine (n-C14:1) transporter via facilitated diffusion (periplasm) (2AGPE141tipp)
   2-Acyl-sn-glycero-3-phosphoethanolamine (n-C14:1) [periplasm] => 2-Acyl-sn-glycero-3-phosphoethanolamine (n-C14:1) [cytosol]

11. 2-Acyl-sn-glycero-3-phosphoethanolamine (n-C16:0) transporter via facilitated diffusion (periplasm) (2AGPE160tipp)
   2-Acyl-sn-glycero-3-phosphoethanolamine (n-C16:0) [periplasm] => 2-Acyl-sn-glycero-3-phosphoethanolamine (n-C16:0) [cytosol]

12. 2-Acyl-sn-glycero-3-phosphoethanolamine (n-C16:1) transporter via facilitated diffusion (periplasm) (2AGPE161tipp)
   2-Acyl-sn-glycero-3-phosphoethanolamine (n-C16:1) [periplasm] => 2-Acyl-sn-glycero-3-phosphoethanolamine (n-C16:1) [cytosol]

13. 2-Acyl-sn-glycero-3-phosphoethanolamine (n-C18:0) transporter via facilitated diffusion (periplasm) (2AGPE180tipp)
   2-Acyl-sn-glycero-3-phosphoethanolamine (n-C18:0) [periplasm] => 2-Acyl-sn-glycero-3-phosphoethanolamine (n-C18:0) [cytosol]

14. 2-Acyl-sn-glycero-3-phosphoethanolamine (n-C18:1) transporter via facilitated diffusion (periplasm) (2AGPE181tipp)
   2-Acyl-sn-glycero-3-phosphoethanolamine (n-C18:1) [periplasm] => 2-Acyl-sn-glycero-3-phosphoethanolamine (n-C18:1) [cytosol]

15. 2-Acyl-sn-glycero-3-phosphoglycerol (n-C12:0) transporter via facilitated diffusion (periplasm) (2AGPG120tipp)
   2-Acyl-sn-glycero-3-phosphoglycerol (n-C12:0) [periplasm] => 2-Acyl-sn-glycero-3-phosphoglycerol (n-C12:0) [cytosol]

16. 2-Acyl-sn-glycero-3-phosphoglycerol (n-C14:0) transporter via facilitated diffusion (periplasm) (2AGPG140tipp)
   2-Acyl-sn-glycero-3-phosphoglycerol (n-C14:0) [periplasm] => 2-Acyl-sn-glycero-3-phosphoglycerol (n-C14:0) [cytosol]

17. 2-Acyl-sn-glycero-3-phosphoglycerol (n-C14:1) transporter via facilitated diffusion (periplasm) (2AGPG141tipp)
   2-Acyl-sn-glycero-3-phosphoglycerol (n-C14:1) [periplasm] => 2-Acyl-sn-glycero-3-phosphoglycerol (n-C14:1) [cytosol]

18. 2-Acyl-sn-glycero-3-phosphoglycerol (n-C16:0) transporter via facilitated diffusion (periplasm) (2AGPG160tipp)
   2-Acyl-sn-glycero-3-phosphoglycerol (n-C16:0) [periplasm] => 2-Acyl-sn-glycero-3-phosphoglycerol (n-C16:0) [cytosol]

19. 2-Acyl-sn-glycero-3-phosphoglycerol (n-C16:1) transporter via facilitated diffusion (periplasm) (2AGPG161tipp)
   2-Acyl-sn-glycero-3-phosphoglycerol (n-C16:1) [periplasm] => 2-Acyl-sn-glycero-3-phosphoglycerol (n-C16:1) [cytosol]

20. 2-Acyl-sn-glycero-3-phosphoglycerol (n-C18:0) transporter via facilitated diffusion (periplasm) (2AGPG180tipp)
   2-Acyl-sn-glycero-3-phosphoglycerol (n-C18:0) [periplasm] => 2-Acyl-sn-glycero-3-phosphoglycerol (n-C18:0) [cytosol]

21. 2-Acyl-sn-glycero-3-phosphoglycerol (n-C18:1) transporter via facilitated diffusion (periplasm) (2AGPG181tipp)
   2-Acyl-sn-glycero-3-phosphoglycerol (n-C18:1) [periplasm] => 2-Acyl-sn-glycero-3-phosphoglycerol (n-C18:1) [cytosol]

22. 4-hydroxybenzoaldehyde transport in via proton symport  (periplasm) (4HBALDt2pp)
   H+ [periplasm] + 4-Hydroxybenzaldehyde [periplasm] => H+ [cytosol] + 4-Hydroxybenzaldehyde [cytosol]

23. 4 hydroxyphenylacetate transport in via proton symport periplasm (4HOXPACt2pp)
   H+ [periplasm] + 4-Hydroxyphenylacetate [periplasm] => H+ [cytosol] + 4-Hydroxyphenylacetate [cytosol]

24. 4-hydroxy-L-threonine transport (4HTHRtrpp)
   H+ [periplasm] + 4-Hydroxy-L-threonine [periplasm] <=> 4-Hydroxy-L-threonine [cytosol] + H+ [cytosol]

25. Adenine transport via proton symport (reversible) (periplasm) (ADEt2rpp)
   Adenine [periplasm] + H+ [periplasm] <=> Adenine [cytosol] + H+ [cytosol]
   Genes: WP_016524687.1

26. Adenosine transport in via proton symport (periplasm) (ADNt2pp)
   Adenosine [periplasm] + H+ [periplasm] <=> Adenosine [cytosol] + H+ [cytosol]

27. D-alanyl-D-alanine (DalaDala) transport via ABC system (periplasm) (ALAALAabcpp)
   ATP [cytosol] + H2O [cytosol] + D-Alanyl-D-alanine [periplasm] => ADP [cytosol] + D-Alanyl-D-alanine [cytosol] + H+ [cytosol] + Phosphate [cytosol]

28. Benzaldehyde transport in via proton symport (periplasm) (BZALt2pp)
   H+ [periplasm] + Benzaldehyde [periplasm] => H+ [cytosol] + Benzaldehyde [cytosol]

29. Chitobiose transport via PEP:Pyr PTS (periplasm) (CHTBSptspp)
   Phosphoenolpyruvate [cytosol] + N,N'-diacetylchitobiose [periplasm] => Diacetylchitobiose-6-phosphate [cytosol] + Pyruvate [cytosol]
   Genes: WP_016524381.1

30. CO2 transporter via diffusion (periplasm) (CO2tpp)
   CO2 [periplasm] <=> CO2 [cytosol]
   Genes: none (spontaneous)

31. Copper transport via ABC system (periplasm) (CUabcpp), EC 3.6.3.4
   ATP [cytosol] + H2O [cytosol] + Cu2+ [periplasm] => ADP [cytosol] + Cu2+ [cytosol] + H+ [cytosol] + Phosphate [cytosol]
   Genes: WP_016526392.1 and WP_016526393.1 and WP_016526394.1

32. Cytidine transport in via proton symport (periplasm) (CYTDt2pp)
   Cytidine [periplasm] + H+ [periplasm] <=> Cytidine [cytosol] + H+ [cytosol]

33. D-alanine transport in via proton symport (periplasm) (DALAt2pp)
   D-Alanine [periplasm] + H+ [periplasm] => D-Alanine [cytosol] + H+ [cytosol]

34. D-arabinose transport via proton antiport (periplasm) (DARBt3ipp)
   H+ [periplasm] + D Arabinose [cytosol] => H+ [cytosol] + D Arabinose [periplasm]
   Genes: WP_016524593.1

35. Deoxy D ribose transport via proton symport periplasm (DRIBtpp)
   H+ [periplasm] + Deoxyribose [periplasm] <=> H+ [cytosol] + Deoxyribose [cytosol]

36. 1-deoxy-d-xyluose transport (DXYLUDtpp)
   H+ [periplasm] + 1-deoxy-D-xylulose [periplasm] => 1-deoxy-D-xylulose [cytosol] + H+ [cytosol]

37. Ethanol reversible transport via diffusion (periplasm) (ETOHtrpp)
   Ethanol [periplasm] <=> Ethanol [cytosol]
   Genes: none (spontaneous)

38. D-galactose transport via ABC system (periplasm) (GALabcpp), EC 3.6.3.17
   ATP [cytosol] + H2O [cytosol] + D-Galactose [periplasm] => ADP [cytosol] + D-Galactose [cytosol] + H+ [cytosol] + Phosphate [cytosol]
   Genes: (WP_016525963.1 and WP_016525993.1 and WP_016525994.1) or (WP_016525993.1 and WP_016525994.1 and WP_016525995.1)

39. D-glucose transport via ABC system (periplasm) (GLCabcpp), EC 3.6.3.17
   ATP [cytosol] + H2O [cytosol] + D-Glucose [periplasm] => ADP [cytosol] + D-Glucose [cytosol] + H+ [cytosol] + Phosphate [cytosol]
   Genes: (WP_016525963.1 and WP_016525993.1 and WP_016525994.1) or (WP_016525993.1 and WP_016525994.1 and WP_016525995.1)

40. D-gluconate transport via proton symport, reversible (periplasm) (GLCNt2rpp)
   D-Gluconate [periplasm] + H+ [periplasm] <=> D-Gluconate [cytosol] + H+ [cytosol]
   Genes: WP_016524584.1

41. Glycerol transport via channel (periplasm) (GLYCtpp)
   Glycerol [cytosol] <=> Glycerol [periplasm]
   Genes: none (spontaneous)

42. Guanosine transport in via proton symport (periplasm) (GSNt2pp)
   Guanosine [periplasm] + H+ [periplasm] => Guanosine [cytosol] + H+ [cytosol]

43. Guanine transport in via proton symport (periplasm) (GUAt2pp)
   Guanine [periplasm] + H+ [periplasm] => Guanine [cytosol] + H+ [cytosol]
   Genes: WP_016524687.1

44. H2O transport via diffusion (periplasm) (H2Otpp)
   H2O [periplasm] <=> H2O [cytosol]
   Genes: none (spontaneous)

45. Hexanoate transport via proton symport, reversible (periplasm) (HEXt2rpp)
   H+ [periplasm] + Hexanoate (n-C6:0) [periplasm] <=> H+ [cytosol] + Hexanoate (n-C6:0) [cytosol]

46. Hypoxanthine transport in via proton symport (periplasm) (HXANt2pp)
   H+ [periplasm] + Hypoxanthine [periplasm] => H+ [cytosol] + Hypoxanthine [cytosol]
   Genes: WP_016524687.1

47. L-isoleucine reversible transport via proton symport (periplasm) (ILEt2rpp)
   H+ [periplasm] + L-Isoleucine [periplasm] <=> H+ [cytosol] + L-Isoleucine [cytosol]

48. L-alanyl-L-glutamate transport in via proton symport (periplasm) (LALALGLUtpp)
   L-alanine-L-glutamate [periplasm] + H+ [periplasm] => L-alanine-L-glutamate [cytosol] + H+ [cytosol]

49. L-lysine transport via ABC system (periplasm) (LYSabcpp), EC 3.6.3.21
   ATP [cytosol] + H2O [cytosol] + L-Lysine [periplasm] => ADP [cytosol] + H+ [cytosol] + L-Lysine [cytosol] + Phosphate [cytosol]

50. L-Lyxose transport via proton symport (periplasm) (LYXt2pp)
   H+ [periplasm] + L-Lyxose [periplasm] => H+ [cytosol] + L-Lyxose [cytosol]

51. Melibiose transport in via symport (periplasm) (MELIBt2pp)
   H+ [periplasm] + Melibiose [periplasm] => H+ [cytosol] + Melibiose [cytosol]
   Genes: WP_016524599.1 or WP_016525181.1

52. Methanol reversible transport via diffusion (periplasm) (MEOHtrpp)
   Methanol [periplasm] <=> Methanol [cytosol]
   Genes: none (spontaneous)

53. Manganese (Mn+2) transport in via proton symport (periplasm) (MNt2pp)
   H+ [periplasm] + Mn2+ [periplasm] => H+ [cytosol] + Mn2+ [cytosol]
   Genes: WP_016524842.1 and WP_016524843.1 and WP_016524845.1

54. Nickel transport out via antiport (periplasm) (NI2t4pp)
   Nickel [cytosol] + H+ [periplasm] + Potassium [periplasm] => H+ [cytosol] + Potassium [cytosol] + Nickel [periplasm]

55. Nitrate transport in via proton symport (periplasm) (NO3t2pp)
   H+ [periplasm] + Nitrate [periplasm] => H+ [cytosol] + Nitrate [cytosol]

56. Phosphatidate transport via ABC system (n-C12:0, periplasm) (PA120abcpp)
   ATP [cytosol] + H2O [cytosol] + 1,2-didodecanoyl-sn-glycerol 3-phosphate [cytosol] => ADP [cytosol] + H+ [cytosol] + Phosphate [cytosol] + 1,2-didodecanoyl-sn-glycerol 3-phosphate [periplasm]
   Genes: WP_016524639.1

57. Phosphatidate transport via ABC system (n-C14:0, periplasm) (PA140abcpp)
   ATP [cytosol] + H2O [cytosol] + 1,2-ditetradecanoyl-sn-glycerol 3-phosphate [cytosol] => ADP [cytosol] + H+ [cytosol] + Phosphate [cytosol] + 1,2-ditetradecanoyl-sn-glycerol 3-phosphate [periplasm]
   Genes: WP_016524639.1

58. Phosphatidate transport via ABC system (n-C14:1, periplasm) (PA141abcpp)
   ATP [cytosol] + H2O [cytosol] + 1,2-ditetradec-7-enoyl-sn-glycerol 3-phosphate [cytosol] => ADP [cytosol] + H+ [cytosol] + Phosphate [cytosol] + 1,2-ditetradec-7-enoyl-sn-glycerol 3-phosphate [periplasm]
   Genes: WP_016524639.1

59. Phosphatidate transport via ABC system (n-C16:0, periplasm) (PA160abcpp)
   ATP [cytosol] + H2O [cytosol] + 1,2-dihexadecanoyl-sn-glycerol 3-phosphate [cytosol] => ADP [cytosol] + H+ [cytosol] + Phosphate [cytosol] + 1,2-dihexadecanoyl-sn-glycerol 3-phosphate [periplasm]
   Genes: WP_016524639.1

60. Phosphatidate transport via ABC system (n-C16:1, periplasm) (PA161abcpp)
   ATP [cytosol] + H2O [cytosol] + 1,2-dihexadec-9-enoyl-sn-glycerol 3-phosphate [cytosol] => ADP [cytosol] + H+ [cytosol] + Phosphate [cytosol] + 1,2-dihexadec-9-enoyl-sn-glycerol 3-phosphate [periplasm]
   Genes: WP_016524639.1

61. Phosphatidate transport via ABC system (n-C18:0, periplasm) (PA180abcpp)
   ATP [cytosol] + H2O [cytosol] + 1,2-dioctadecanoyl-sn-glycerol 3-phosphate [cytosol] => ADP [cytosol] + H+ [cytosol] + Phosphate [cytosol] + 1,2-dioctadecanoyl-sn-glycerol 3-phosphate [periplasm]
   Genes: WP_016524639.1

62. Phosphatidate transport via ABC system (n-C18:1, periplasm) (PA181abcpp)
   ATP [cytosol] + H2O [cytosol] + 1,2-dioctadec-11-enoyl-sn-glycerol 3-phosphate [cytosol] => ADP [cytosol] + H+ [cytosol] + Phosphate [cytosol] + 1,2-dioctadec-11-enoyl-sn-glycerol 3-phosphate [periplasm]
   Genes: WP_016524639.1

63. Phosphatidylethanolamine transport via ABC system (n-C12:0, periplasm) (PE120abcpp)
   ATP [cytosol] + H2O [cytosol] + Phosphatidylethanolamine (didodecanoyl, n-C12:0) [cytosol] => ADP [cytosol] + H+ [cytosol] + Phosphate [cytosol] + Phosphatidylethanolamine (didodecanoyl, n-C12:0) [periplasm]
   Genes: WP_016524444.1 or WP_016524639.1

64. Phosphatidylethanolamine transport via ABC system (n-C14:0, periplasm) (PE140abcpp)
   ATP [cytosol] + H2O [cytosol] + Phosphatidylethanolamine (ditetradecanoyl, n-C14:0) [cytosol] => ADP [cytosol] + H+ [cytosol] + Phosphate [cytosol] + Phosphatidylethanolamine (ditetradecanoyl, n-C14:0) [periplasm]
   Genes: WP_016524639.1

65. Phosphatidylethanolamine transport via ABC system (n-C14:1, periplasm) (PE141abcpp)
   ATP [cytosol] + H2O [cytosol] + Phosphatidylethanolamine (ditetradec-7-enoyl, n-C14:1) [cytosol] => ADP [cytosol] + H+ [cytosol] + Phosphate [cytosol] + Phosphatidylethanolamine (ditetradec-7-enoyl, n-C14:1) [periplasm]
   Genes: WP_016524639.1

66. Phosphatidylethanolamine transport via ABC system (n-C16:0, periplasm) (PE160abcpp)
   ATP [cytosol] + H2O [cytosol] + Phosphatidylethanolamine (dihexadecanoyl, n-C16:0) [cytosol] => ADP [cytosol] + H+ [cytosol] + Phosphate [cytosol] + Phosphatidylethanolamine (dihexadecanoyl, n-C16:0) [periplasm]
   Genes: WP_016524444.1 or WP_016524639.1

67. Phosphatidylethanolamine transport via ABC system (n-C16:1, periplasm) (PE161abcpp)
   ATP [cytosol] + H2O [cytosol] + Phosphatidylethanolamine (dihexadec-9enoyl, n-C16:1) [cytosol] => ADP [cytosol] + H+ [cytosol] + Phosphate [cytosol] + Phosphatidylethanolamine (dihexadec-9enoyl, n-C16:1) [periplasm]
   Genes: WP_016524444.1 or WP_016524639.1

68. Phosphatidylethanolamine transport via ABC system (n-C18:0, periplasm) (PE180abcpp)
   ATP [cytosol] + H2O [cytosol] + Phosphatidylethanolamine (dioctadecanoyl, n-C18:0) [cytosol] => ADP [cytosol] + H+ [cytosol] + Phosphate [cytosol] + Phosphatidylethanolamine (dioctadecanoyl, n-C18:0) [periplasm]
   Genes: WP_016524444.1 or WP_016524639.1

69. Phosphatidylethanolamine transport via ABC system (n-C18:1, periplasm) (PE181abcpp)
   ATP [cytosol] + H2O [cytosol] + Phosphatidylethanolamine (dioctadec-11-enoyl, n-C18:1) [cytosol] => ADP [cytosol] + H+ [cytosol] + Phosphate [cytosol] + Phosphatidylethanolamine (dioctadec-11-enoyl, n-C18:1) [periplasm]
   Genes: WP_016524444.1 or WP_016524639.1

70. Phosphatidylglycerol transport via ABC system (n-C12:0, periplasm) (PG120abcpp)
   ATP [cytosol] + H2O [cytosol] + Phosphatidylglycerol (didodecanoyl, n-C12:0) [cytosol] => ADP [cytosol] + H+ [cytosol] + Phosphate [cytosol] + Phosphatidylglycerol (didodecanoyl, n-C12:0) [periplasm]
   Genes: WP_016524639.1

71. Phosphatidylglycerol transport via ABC system (n-C14:0, periplasm) (PG140abcpp)
   ATP [cytosol] + H2O [cytosol] + Phosphatidylglycerol (ditetradecanoyl, n-C14:0) [cytosol] => ADP [cytosol] + H+ [cytosol] + Phosphate [cytosol] + Phosphatidylglycerol (ditetradecanoyl, n-C14:0) [periplasm]
   Genes: WP_016524639.1

72. Phosphatidylglycerol transport via ABC system (n-C14:1, periplasm) (PG141abcpp)
   ATP [cytosol] + H2O [cytosol] + Phosphatidylglycerol (ditetradec-7-enoyl, n-C14:1) [cytosol] => ADP [cytosol] + H+ [cytosol] + Phosphate [cytosol] + Phosphatidylglycerol (ditetradec-7-enoyl, n-C14:1) [periplasm]
   Genes: WP_016524639.1

73. Phosphatidylglycerol transport via ABC system (n-C16:0, periplasm) (PG160abcpp)
   ATP [cytosol] + H2O [cytosol] + Phosphatidylglycerol (dihexadecanoyl, n-C16:0) [cytosol] => ADP [cytosol] + H+ [cytosol] + Phosphate [cytosol] + Phosphatidylglycerol (dihexadecanoyl, n-C16:0) [periplasm]
   Genes: WP_016524639.1

74. Phosphatidylglycerol transport via ABC system (n-C16:1, periplasm) (PG161abcpp)
   ATP [cytosol] + H2O [cytosol] + Phosphatidylglycerol (dihexadec-9-enoyl, n-C16:1) [cytosol] => ADP [cytosol] + H+ [cytosol] + Phosphate [cytosol] + Phosphatidylglycerol (dihexadec-9-enoyl, n-C16:1) [periplasm]
   Genes: WP_016524639.1

75. Phosphatidylglycerol transport via ABC system (n-C18:0, periplasm) (PG180abcpp)
   ATP [cytosol] + H2O [cytosol] + Phosphatidylglycerol (dioctadecanoyl, n-C18:0) [cytosol] => ADP [cytosol] + H+ [cytosol] + Phosphate [cytosol] + Phosphatidylglycerol (dioctadecanoyl, n-C18:0) [periplasm]
   Genes: WP_016524639.1

76. Phosphatidylglycerol transport via ABC system (n-C18:1, periplasm) (PG181abcpp)
   ATP [cytosol] + H2O [cytosol] + Phosphatidylglycerol (dioctadec-11-enoyl, n-C18:1) [cytosol] => ADP [cytosol] + H+ [cytosol] + Phosphate [cytosol] + Phosphatidylglycerol (dioctadec-11-enoyl, n-C18:1) [periplasm]
   Genes: WP_016524639.1

77. Phosphatidylglycerophosphate transport via ABC system (n-C12:0, periplasm) (PGP120abcpp)
   ATP [cytosol] + H2O [cytosol] + Phosphatidylglycerophosphate (didodecanoyl, n-C12:0) [cytosol] => ADP [cytosol] + H+ [cytosol] + Phosphate [cytosol] + Phosphatidylglycerophosphate (didodecanoyl, n-C12:0) [periplasm]
   Genes: WP_016524444.1 or WP_016524639.1

78. Phosphatidylglycerophosphate transport via ABC system (n-C14:0, periplasm) (PGP140abcpp)
   ATP [cytosol] + H2O [cytosol] + Phosphatidylglycerophosphate (ditetradecanoyl, n-C14:0) [cytosol] => ADP [cytosol] + H+ [cytosol] + Phosphate [cytosol] + Phosphatidylglycerophosphate (ditetradecanoyl, n-C14:0) [periplasm]
   Genes: WP_016524639.1

79. Phosphatidylglycerophosphate transport via ABC system (n-C16:0, periplasm) (PGP160abcpp)
   ATP [cytosol] + H2O [cytosol] + Phosphatidylglycerophosphate (dihexadecanoyl, n-C16:0) [cytosol] => ADP [cytosol] + H+ [cytosol] + Phosphate [cytosol] + Phosphatidylglycerophosphate (dihexadecanoyl, n-C16:0) [periplasm]
   Genes: WP_016524444.1 or WP_016524639.1

80. Phosphatidylglycerophosphate transport via ABC system (n-C16:1, periplasm) (PGP161abcpp)
   ATP [cytosol] + H2O [cytosol] + Phosphatidylglycerophosphate (dihexadec-9-enoyl, n-C16:1) [cytosol] => ADP [cytosol] + H+ [cytosol] + Phosphate [cytosol] + Phosphatidylglycerophosphate (dihexadec-9-enoyl, n-C16:1) [periplasm]
   Genes: WP_016524444.1 or WP_016524639.1

81. Phosphatidylglycerophosphate transport via ABC system (n-C18:0, periplasm) (PGP180abcpp)
   ATP [cytosol] + H2O [cytosol] + Phosphatidylglycerophosphate (dioctadecanoyl, n-C18:0) [cytosol] => ADP [cytosol] + H+ [cytosol] + Phosphate [cytosol] + Phosphatidylglycerophosphate (dioctadecanoyl, n-C18:0) [periplasm]
   Genes: WP_016524444.1 or WP_016524639.1

82. Phosphatidylglycerophosphate transport via ABC system (n-C18:1, periplasm) (PGP181abcpp)
   ATP [cytosol] + H2O [cytosol] + Phosphatidylglycerophosphate (dioctadec-11-enoyl, n-C18:1) [cytosol] => ADP [cytosol] + H+ [cytosol] + Phosphate [cytosol] + Phosphatidylglycerophosphate (dioctadec-11-enoyl, n-C18:1) [periplasm]
   Genes: WP_016524444.1 or WP_016524639.1

83. Phosphate transport in via three Na+ symporter (periplasm) (PIt7ipp)
   3 Sodium [periplasm] + Phosphate [periplasm] => 3 Sodium [cytosol] + Phosphate [cytosol]
   Genes: WP_016524578.1

84. Na+/Propionate symporter (periplasm) (PPAt4pp)
   Sodium [periplasm] + Propionate (n-C3:0) [periplasm] => Sodium [cytosol] + Propionate (n-C3:0) [cytosol]

85. Putrescine transport via ABC system (periplasm) (PTRCabcpp), EC 3.6.3.31
   ATP [cytosol] + H2O [cytosol] + Putrescine [periplasm] => ADP [cytosol] + H+ [cytosol] + Phosphate [cytosol] + Putrescine [cytosol]
   Genes: WP_016525732.1

86. D-ribose transport via ABC system (periplasm) (RIBabcpp), EC 3.6.3.17
   ATP [cytosol] + H2O [cytosol] + D-Ribose [periplasm] => ADP [cytosol] + H+ [cytosol] + Phosphate [cytosol] + D-Ribose [cytosol]
   Genes: WP_016525114.1 or (WP_016525116.1 and WP_016525135.1 and WP_016525961.1 and WP_016525963.1)

87. Thiamine transport via ABC system (periplasm) (THMabcpp)
   ATP [cytosol] + H2O [cytosol] + Thiamin [periplasm] => ADP [cytosol] + H+ [cytosol] + Phosphate [cytosol] + Thiamin [cytosol]
   Genes: WP_016524519.1 and WP_016524520.1 and WP_016525036.1

88. UHBZ1t LPAREN pp RPAREN (UHBZ1t_pp)
   H+ [periplasm] + 4-Hydroxybenzoate [periplasm] <=> 4-Hydroxybenzoate [cytosol] + H+ [cytosol]

89. Uridine transport in via proton symport (periplasm) (URIt2pp)
   H+ [periplasm] + Uridine [periplasm] <=> H+ [cytosol] + Uridine [cytosol]

90. D-xylose transport via ABC system (periplasm) (XYLabcpp)
   ATP [cytosol] + H2O [cytosol] + D-Xylose [periplasm] => ADP [cytosol] + H+ [cytosol] + Phosphate [cytosol] + D-Xylose [cytosol]
   Genes: WP_016524616.1 and WP_016524617.1 and WP_016524618.1

Genes: WP_016524687.1, WP_016524381.1, WP_016526392.1, WP_016526393.1, WP_016526394.1, WP_016524593.1, WP_016525963.1, WP_016525993.1, WP_016525994.1, WP_016525995.1, WP_016524584.1, WP_016524599.1, WP_016525181.1, WP_016524842.1, WP_016524843.1, WP_016524845.1, WP_016524639.1, WP_016524444.1, WP_016524578.1, WP_016525732.1, WP_016525114.1, WP_016525116.1, WP_016525135.1, WP_016525961.1, WP_016524519.1, WP_016524520.1, WP_016525036.1, WP_016524616.1, WP_016524617.1, WP_016524618.1